Type II secretion/Type IV pili in Azoarcus KH32C

Genome GCF_000349945.1 (Betaproteobacteria); 18 of 27 orthologous groups present.

- FimT, Type IV pilus assembly protein FimT or FimU (COG4970): AZKH_RS04745 (WP_015434605.1, 170 aa), AZKH_RS26940 (WP_083903087.1, 184 aa), AZKH_RS26950 (WP_015436821.1, 173 aa)
- GspE, Type II secretion system/type IV pilus assembly ATPase GspE/PulE/PilB (COG2804): AZKH_RS05425 (WP_015434734.1, 557 aa), AZKH_RS16955 (WP_015437017.1, 745 aa), AZKH_RS17690 (WP_015437158.1, 572 aa), AZKH_RS18215 (WP_015437263.1, 787 aa)
- GspF, Type II secretion system/type IV pilus membrane platform protein GspF/PulF/PilC (COG1459): AZKH_RS05420 (WP_015434733.1, 391 aa), AZKH_RS17695 (WP_015437159.1, 411 aa)
- GspL, Type II secretion system/type IV pilus alignment protein GspL/PulL/PilM (COG4972): AZKH_RS20940 (WP_041656464.1, 358 aa)
- GspM, Type II secretion system/type IV pilus alignment protein GspM/PulM/PilN (COG3166): AZKH_RS20935 (WP_015437799.1, 190 aa)
- GspO, Type II secretion system/type IV prepilin peptidase GspO/PulO/PilD (COG1989): AZKH_RS17700 (WP_015437161.1, 283 aa)
- GspO, Type II secretion system/type IV prepilin peptidase GspO/PulO/PilD (COG2165): AZKH_RS05415 (WP_015434732.1, 144 aa), AZKH_RS05455 (WP_015434740.1, 159 aa), AZKH_RS05460 (WP_015434741.1, 125 aa), AZKH_RS05465 (WP_015434742.1, 159 aa)
- ComE, Type II secretion system/DNA uptake membrane channel ComE/HofQ (COG4796): AZKH_RS05450 (WP_156822040.1, 776 aa), AZKH_RS20920 (WP_015437796.1, 720 aa)
- PilO, Type II secretion system/type IV pilus alignment protein PilO (COG3167): AZKH_RS20930 (WP_015437798.1, 223 aa)
- FimV, Type IV pilus assembly protein FimV (COG3170): AZKH_RS03795 (WP_015434416.1, 597 aa), AZKH_RS15395 (WP_015436715.1, 936 aa)
- PilE, Type IV pilus minor pilin/pseudopilin PilE (COG4968): AZKH_RS04750 (WP_015434606.1, 170 aa), AZKH_RS15965 (WP_015436820.1, 138 aa), AZKH_RS19430 (WP_015437506.1, 141 aa)
- PilF, Type IV pilus assembly pilotin PilF, contains TPR repeats (COG3063): AZKH_RS01070 (WP_015433867.1, 660 aa), AZKH_RS01755 (WP_231874449.1, 560 aa), AZKH_RS01855 (WP_015434030.1, 283 aa), AZKH_RS03425 (WP_051071636.1, 595 aa), AZKH_RS03970 (WP_015434451.1, 265 aa), AZKH_RS05305 (WP_015434711.1, 931 aa)
- PilJ, PilJ domain of type IV pilus chemoreceptor PilJ (COG6004): AZKH_RS01635 (WP_015433981.1, 258 aa), AZKH_RS12700 (WP_172642469.1, 687 aa), AZKH_RS19020 (WP_015437423.1, 711 aa)
- PilT, Type IV pilus retraction ATPase PilT/PilU (COG2805): AZKH_RS19080 (WP_015437435.1, 346 aa)
- PilV, Type IV pilus minor pilin/pseudopilin PilV (COG4967): AZKH_RS15980 (WP_015436824.1, 431 aa), AZKH_RS26165 (WP_015434604.1, 159 aa)
- PilW, Type IV pilus minor pilin/pseudopilin PilW (COG4966): AZKH_RS04735 (WP_041655920.1, 383 aa), AZKH_RS15970 (WP_015436822.1, 239 aa)
- PilX, Type IV pilus assembly protein PilX (COG4726): AZKH_RS04730 (WP_015434602.1, 196 aa)
- PilY1, Type IV pilus tip-associated adhesin PilY1 (COG3419): AZKH_RS04725 (WP_015434601.1, 1079 aa)
Not found in this genome: EpsS (COG6003), GspC (COG3031), GspD (COG1450), GspN (COG6001), GspS (COG6002), PulJ (COG4795), PilA (COG4969), PilX2 (COG6006), PilY2 (COG6005)
